UDP-N-acetyl-alpha-D-glucosamine biosynthesis in Paraburkholderia caballeronis

Class: Nucleotide-sugar biosynthesis. Proteins placed by automatic annotation (unreviewed entries).

Sub-pathway: UDP-N-acetyl-alpha-D-glucosamine from N-acetyl-alpha-D-glucosamine 1-phosphate
Step 1 of 1: UDP-N-acetylglucosamine diphosphorylase (EC 2.7.7.23); glucosamine-1-phosphate N-acetyltransferase (EC 2.3.1.157). Genes: glmU (SAMN05192542_11239, A0A1H7SHQ8)
  N-acetyl-alpha-D-glucosamine 1-phosphate + UTP + H(+) = UDP-N-acetyl-alpha-D-glucosamine + diphosphate [RHEA:13509]
  alpha-D-glucosamine 1-phosphate + acetyl-CoA = N-acetyl-alpha-D-glucosamine 1-phosphate + CoA + H(+) [RHEA:13725]
